Selenocompound metabolism - Nitrosococcus halophilus
KEGG pathway nhl00450
Organism: Nitrosococcus halophilus (Prokaryotes > Bacteria > other Gammaproteobacteria > Nitrosococcus)
Genes are placed on KEGG's reference pathway by orthology. The organism may not use every step.
Class: Metabolism > Metabolism of other amino acids

## Reactions
L-Selenocysteine => L-Alanine + Hydrogen selenide. L-Selenocysteine + Reduced acceptor <=> Hydrogen selenide + L-Alanine + Acceptor (R03599, EC 4.4.1.16). Catalysed by cysteine desulfurase / selenocysteine lyase: Nhal_0691.
Selenate => Adenylyl selenate. ATP + Selenate <=> Diphosphate + Adenylyl selenate (R04929, EC 2.7.7.4). Catalysed by sulfate adenylyltransferase subunit 1: Nhal_2421; sulfate adenylyltransferase subunit 2: Nhal_2420.
Selenohomocysteine => L-Selenomethionine. Selenohomocysteine + 5-Methyltetrahydropteroyltri-L-glutamate <=> L-Selenomethionine + Tetrahydropteroyltri-L-glutamate (R09365, EC 2.1.1.13, 2.1.1.14). Catalysed by 5-methyltetrahydrofolate--homocysteine methyltransferase: Nhal_2538; 5-methyltetrahydropteroyltriglutamate--homocysteine methyltransferase: Nhal_1245.
L-Selenomethionine => Methaneselenol. L-Selenomethionine + H2O <=> Methaneselenol + Ammonia + 2-Oxobutanoate (R04770, EC 4.4.1.11). Catalysed by methionine-gamma-lyase: Nhal_2668.
L-Selenomethionine => Selenomethionyl-tRNA(Met). ATP + L-Selenomethionine + tRNA(Met) <=> AMP + Diphosphate + Selenomethionyl-tRNA(Met) (R04773, EC 6.1.1.10). Catalysed by methionyl-tRNA synthetase: Nhal_2751.
Selenite => Hydrogen selenide. Hydrogen selenide + 3 NADP+ + 3 H2O <=> Selenite + 3 NADPH + 5 H+ (R03596, EC 1.8.1.9). Catalysed by thioredoxin reductase (NADPH): Nhal_3422.
Methylselenic acid => Methaneselenol. 2 NADPH + 2 H+ + Methylselenic acid <=> 2 NADP+ + 2 H2O + Methaneselenol (R09372, EC 1.8.1.9). Catalysed by thioredoxin reductase (NADPH): Nhal_3422.
